# Amino acid metabolism > degradation > lysine

Organism: Brassica rapa
Source: MapMan bin assignment (PLAZA 5.0)

Amino acid metabolism > degradation > lysine > bifunctional lysine ketoglutarate reductase and saccharopine dehydrogenase (3):
- BraA01t00484Z
- BraA03t15221Z
- BraA03t15222Z

Amino acid metabolism > degradation > lysine > piperideine-6-carboxylate dehydrogenase (1):
BraA08t32174Z

Amino acid metabolism > degradation > lysine > D-2-hydroxyglutarate synthase (6):
BraA07t29096Z, BraA07t29093Z, BraA10t42819Z, BraA08t34706Z, BraA07t29094Z, BraA09t39542Z

Amino acid metabolism > degradation > lysine > D-2-hydroxyglutarate dehydrogenase (1):
- BraA03t15492Z

Identifier: 4.2.4
Parent bin: Amino acid metabolism > degradation
Child terms with annotated genes: Amino acid metabolism > degradation > lysine > bifunctional lysine ketoglutarate reductase and saccharopine dehydrogenase (3); Amino acid metabolism > degradation > lysine > piperideine-6-carboxylate dehydrogenase (1); Amino acid metabolism > degradation > lysine > D-2-hydroxyglutarate synthase (6); Amino acid metabolism > degradation > lysine > D-2-hydroxyglutarate dehydrogenase (1)
